A KEGG organism pathway
Organism: Pongo pygmaeus (Bornean orangutan) (Eukaryotes > Animals > Mammals > Primates)
Projected from a reference pathway through KEGG orthologs, so not all of it need apply to this organism.

Interactions and regulation (reference wiring, genes placed by orthology)
  Key: -> activation, -| inhibition, => induced expression, =| repressed expression, --- binding, -+- dissociation, ..> indirect effect, -/- lost interaction, ... state change.
  CD80/CD86 -> CD28
  129038027 [MHC2] group (129038027 [MHC2], 129038028 [MHC2], 129038029 [MHC2], 129038031 [MHC2], 129038032 [MHC2], 129038210 [MHC2], 129038211 [MHC2], 129038212 [MHC2], 129039023 [MHC2], 129039456 [MHC2], 129039458 [MHC2], 129039459 [MHC2], 129039460 [MHC2], 129039609 [MHC2], 129039611 [MHC2]) -> 129040062 [TRBV] group (129040062 [TRBV], 129041607 [TRBV], 129041621 [TRBV], 129041626 [TRBV])
  129037895 [MHC1] group (129037895 [MHC1], 129038112 [MHC1], 129038113 [MHC1], 129038117 [MHC1], 129038150 [MHC1], 129039297 [MHC1], 129039300 [MHC1], 129039301 [MHC1], 129039302 [MHC1], 129039303 [MHC1], 134739790 [MHC1]) -> 129040062 [TRBV] group
  CD40LG -> CD40
  CD86 -> CD28

Genes
  TPO (129030203): (RefSeq) thyroid peroxidase isoform X1 [K00431; EC 1.11.1.8]
  GZMB (129012696): (RefSeq) granzyme B [K01353; EC 3.4.21.79]
  CD40 (129021946): tumor necrosis factor receptor superfamily member 5 [K03160]
  CD40LG (129024945): (RefSeq) CD40 ligand [K03161]
  FASLG (129012290): (RefSeq) tumor necrosis factor ligand superfamily member 6 isoform X1 [K04389]
  TSHB (129019779): thyrotropin subunit beta [K05251]
  CD80 (129033186): CD80 antigen [K05412]
  CD86 (129033479): CD86 antigen [K05413]
  129043459: interferon alpha-10-like [K05414]
  129044025: interferon alpha-10 [K05414]
  129044032: interferon alpha-14 [K05414]
  129044045: interferon alpha-5 [K05414]
  IFNA2 (129044048): (RefSeq) interferon alpha-2 [K05414]
  IFNA6 (129044057): (RefSeq) interferon alpha-6 [K05414]
  129044058: interferon alpha-1/13 [K05414]
  IFNA8 (129044062): (RefSeq) interferon alpha-8 [K05414]
  129044063: interferon alpha-16 [K05414]
  129044064: interferon alpha-10-like [K05414]
  129044068: interferon alpha-4-like [K05414]
  IFNA21 (129044069): (RefSeq) interferon alpha-21 [K05414]
  129044073: interferon alpha-4-like [K05414]
  129044074: interferon alpha-4-like [K05414]
  129044156: interferon alpha-1/13-like [K05414]
  IL5 (129036370): (RefSeq) interleukin-5 [K05428]
  IL2 (129034997): (RefSeq) interleukin-2 [K05429]
  IL4 (129036373): (RefSeq) interleukin-4 isoform X1 [K05430]
  IL10 (129032072): (RefSeq) interleukin-10 [K05443]
  CD28 (129032131): CD28 antigen [K06470]
  CTLA4 (129031886): cytotoxic T-lymphocyte-associated protein 4 [K06538]
  129037895: MHC class I antigen [K06751]
  129038112: MHC class I antigen [K06751]
  129038113: MHC class I antigen [K06751]
  129038117: MHC class I antigen [K06751]
  129038150: MHC class I antigen [K06751]
  129039297: MHC class I antigen [K06751]
  129039300: MHC class I antigen [K06751]
  129039301: MHC class I antigen [K06751]
  129039302: MHC class I antigen [K06751]
  129039303: MHC class I antigen [K06751]
  134739790: MHC class I antigen [K06751]
  129038027: MHC class II antigen [K06752]
  129038028: MHC class II antigen [K06752]
  129038029: MHC class II antigen [K06752]
  129038031: MHC class II antigen [K06752]
  129038032: MHC class II antigen [K06752]
  129038210: MHC class II antigen [K06752]
  129038211: MHC class II antigen [K06752]
  129038212: MHC class II antigen [K06752]
  129039023: MHC class II antigen [K06752]
  129039456: MHC class II antigen [K06752]
  129039458: MHC class II antigen [K06752]
  129039459: MHC class II antigen [K06752]
  129039460: MHC class II antigen [K06752]
  129039609: MHC class II antigen [K06752]
  129039611: MHC class II antigen [K06752]
  PRF1 (129006066): perforin 1 [K07818]
  CGA (129038799): glycoprotein hormones alpha chain [K08522]
  129040062: T-cell receptor beta chain V region [K10785]
  129041607: T-cell receptor beta chain V region [K10785]
  129041621: T-cell receptor beta chain V region [K10785]
  129041626: T-cell receptor beta chain V region [K10785]
  TG (129042816): thyroglobulin [K10809]

This pathway is Autoimmune thyroid disease - Pongo pygmaeus (Bornean orangutan).
KEGG pathway ppyg05320
Class: Human Diseases > Immune disease
